Pathway: Vitamin B6 metabolism - Streptomyces luomodiensis
KEGG pathway sluo00750
Organism: Streptomyces luomodiensis (Prokaryotes > Bacteria > Actinomycetota > Streptomyces)
Genes are placed on KEGG's reference pathway by orthology. The organism may not use every step.
Class: Metabolism > Metabolism of cofactors and vitamins

[Reactions]
- 2-Oxo-3-hydroxy-4-phosphobutanoate <=> O-Phospho-4-hydroxy-L-threonine. O-Phospho-4-hydroxy-L-threonine + 2-Oxoglutarate <=> 2-Oxo-3-hydroxy-4-phosphobutanoate + L-Glutamate (R05085, EC 2.6.1.52). Catalysed by phosphoserine aminotransferase: serC (PS467_18800).
- Pyridoxine phosphate => Pyridoxal phosphate. Pyridoxine phosphate + Oxygen <=> Hydrogen peroxide + Pyridoxal phosphate (R00278, EC 1.4.3.5). Catalysed by pyridoxamine 5'-phosphate oxidase: pdxH (PS467_18745), PS467_24550.
- D-Ribose 5-phosphate + D-Glyceraldehyde 3-phosphate + L-Glutamine => Pyridoxal phosphate. D-Ribose 5-phosphate + D-Glyceraldehyde 3-phosphate + L-Glutamine <=> Pyridoxal phosphate + L-Glutamate + 3 H2O + Orthophosphate (R10089, EC 4.3.3.6). Catalysed by pyridoxal 5'-phosphate synthase pdxS subunit: pdxS (PS467_33730); pyridoxal 5'-phosphate synthase pdxT subunit: pdxT (PS467_33735).
- O-Phospho-4-hydroxy-L-threonine => 4-Hydroxy-L-threonine. O-Phospho-4-hydroxy-L-threonine + H2O <=> 4-Hydroxy-L-threonine + Orthophosphate (R05086, EC 4.2.3.1). Catalysed by threonine synthase: thrC (PS467_18985), thrC (PS467_27985).
- Pyridoxine <=> Pyridoxal. Pyridoxine + NADP+ <=> Pyridoxal + NADPH + H+ (R01708, EC 1.1.1.65). Catalysed by pyridoxine 4-dehydrogenase: PS467_07940, PS467_22805, PS467_40180.
- Pyridoxine <=> Pyridoxal. Pyridoxine + Oxygen <=> Pyridoxal + Hydrogen peroxide (R01711, EC 1.4.3.5). Catalysed by pyridoxamine 5'-phosphate oxidase: pdxH, PS467_24550.
- Pyridoxamine phosphate => Pyridoxal phosphate. Pyridoxamine phosphate + H2O + Oxygen <=> Pyridoxal phosphate + Ammonia + Hydrogen peroxide (R00277, EC 1.4.3.5). Catalysed by pyridoxamine 5'-phosphate oxidase: pdxH, PS467_24550.
- Pyridoxamine <=> Pyridoxal. Pyridoxamine + H2O + Oxygen <=> Pyridoxal + Ammonia + Hydrogen peroxide (R01710, EC 1.4.3.5). Catalysed by pyridoxamine 5'-phosphate oxidase: pdxH, PS467_24550.

[Modules complete in this genome]
- Pyridoxal phosphate biosynthesis, R5P + glyceraldehyde-3P + glutamine => pyridoxal-P (M00916)
